Cellular respiration > oxidative phosphorylation > cytochrome c reductase complex > component QCR8
Calamus simplicifolius, MapMan bin assignment (PLAZA 5.0)

Identifier: 2.4.3.7
Parent bin: Cellular respiration > oxidative phosphorylation > cytochrome c reductase complex

Genes assigned to this bin (1):
- CALSI_Maker00051219
